# 7 > 12 > 2 > 1 > 1

Organism: Solanum tuberosum
Source: MapMan bin assignment (Mercator4 v7, UniTato)

Genes assigned to this bin (1):
- Soltu.DM.02G027160

Identifier: 7.12.2.1.1
Parent bin: Coenzyme metabolism > iron-sulfur cluster assembly machinery > mitochondrial ISC system > assembly phase
